GMP biosynthesis in Polaribacter reichenbachii

Class: Purine metabolism. Proteins placed by automatic annotation (unreviewed entries).

Sub-pathway: GMP from XMP (L-Gln route)
Step 1 of 1: GMP synthase (glutamine-hydrolyzing) (EC 6.3.5.2). Genes: guaA (LPB301_06790, A0A1B8U3F1)
  XMP + L-glutamine + ATP + H2O = GMP + L-glutamate + AMP + diphosphate + 2 H(+) [RHEA:11680]
